Organism: Ferrimonas lipolytica. Proteins placed by automatic annotation (unreviewed entries).

Member: pyruvate, water dikinase (EC 2.7.9.2). Genes: ppsA (HER31_05740, A0A6H1UBI9)
  pyruvate + ATP + H2O = phosphoenolpyruvate + AMP + phosphate + 2 H(+) [RHEA:11364]
Member: glucose-6-phosphate isomerase (EC 5.3.1.9). Genes: pgi (HER31_00360, A0A6H1UA74)
  alpha-D-glucose 6-phosphate = beta-D-fructose 6-phosphate [RHEA:11816]
Member: triose-phosphate isomerase (EC 5.3.1.1). Genes: tpiA (HER31_02910, A0A6H1UDP5)
  D-glyceraldehyde 3-phosphate = dihydroxyacetone phosphate [RHEA:18585]
Member: phosphoenolpyruvate carboxykinase (ATP) (EC 4.1.1.49). Genes: pckA (HER31_16755, A0A6H1UH24)
  oxaloacetate + ATP = phosphoenolpyruvate + ADP + CO2 [RHEA:18617]

Pathway: gluconeogenesis (carbohydrate biosynthesis) in Ferrimonas lipolytica.
